Fatty acid biosynthesis in Corynebacterium ureicelerivorans

Class: Lipid metabolism. Proteins placed by automatic annotation (unreviewed entries).

Member: biotin carboxylase (EC 6.3.4.14). Genes: CUREI_02835 (A0A077HP45)
  N(6)-biotinyl-L-lysyl-[protein] + hydrogencarbonate + ATP = N(6)-carboxybiotinyl-L-lysyl-[protein] + ADP + phosphate + H(+) [RHEA:13501]
